IMP biosynthesis via de novo pathway in Lysinibacillus sphaericus

Class: Purine metabolism. Proteins placed by automatic annotation (unreviewed entries).

Sub-pathway: IMP from 5-formamido-1-(5-phospho-D-ribosyl)imidazole-4-carboxamide
Step 1 of 1: IMP cyclohydrolase (EC 3.5.4.10); phosphoribosylaminoimidazolecarboxamide formyltransferase (EC 2.1.2.3). Genes: purH (LYSIN_04114, A0A2S5CUE1)
  IMP + H2O = 5-formamido-1-(5-phospho-D-ribosyl)imidazole-4-carboxamide [RHEA:18445]
  (6R)-10-formyltetrahydrofolate + 5-amino-1-(5-phospho-beta-D-ribosyl)imidazole-4-carboxamide = 5-formamido-1-(5-phospho-D-ribosyl)imidazole-4-carboxamide + (6S)-5,6,7,8-tetrahydrofolate [RHEA:22192]

Sub-pathway: N(1)-(5-phospho-D-ribosyl)glycinamide from 5-phospho-alpha-D-ribose 1-diphosphate
Step 1 of 2: amidophosphoribosyltransferase (EC 2.4.2.14). Genes: purF (LS41612_03125, A0A2S0JW74), purF (LYSIN_04117, A0A2S5CUK9)
  5-phospho-beta-D-ribosylamine + L-glutamate + diphosphate = 5-phospho-alpha-D-ribose 1-diphosphate + L-glutamine + H2O [RHEA:14905]
Step 2 of 2: phosphoribosylamine--glycine ligase (EC 6.3.4.13). Genes: purD_2 (LYSIN_04113, A0A2S5CUF2)
  5-phospho-beta-D-ribosylamine + glycine + ATP = N(1)-(5-phospho-beta-D-ribosyl)glycinamide + ADP + phosphate + H(+) [RHEA:17453]

Sub-pathway: N(2)-formyl-N(1)-(5-phospho-D-ribosyl)glycinamide from N(1)-(5-phospho-D-ribosyl)glycinamide (10-formyl THF route)
Step 1 of 1: phosphoribosylglycinamide formyltransferase 1 (EC 2.1.2.2). Genes: purN (LS41612_03135, A0A2S0JW22), purN (LYSIN_04115, A0A2S5CUI1)
  N(1)-(5-phospho-beta-D-ribosyl)glycinamide + (6R)-10-formyltetrahydrofolate = N(2)-formyl-N(1)-(5-phospho-beta-D-ribosyl)glycinamide + (6S)-5,6,7,8-tetrahydrofolate + H(+) [RHEA:15053]

Sub-pathway: 5-amino-1-(5-phospho-D-ribosyl)imidazole from N(2)-formyl-N(1)-(5-phospho-D-ribosyl)glycinamide
Step 1 of 2: phosphoribosylformylglycinamidine synthase (EC 6.3.5.3). Genes: purL (LS41612_03120, A0A2S0JW20), purS (LYSIN_04120, A0A2S5CUF7), purL (LYSIN_04118, A0A2S5CUF8)
  N(2)-formyl-N(1)-(5-phospho-beta-D-ribosyl)glycinamide + L-glutamine + ATP + H2O = 2-formamido-N(1)-(5-O-phospho-beta-D-ribosyl)acetamidine + L-glutamate + ADP + phosphate + H(+) [RHEA:17129]
Step 1 of 2: phosphoribosylformylglycinamidine synthase (EC 6.3.5.3); glutaminase (EC 3.5.1.2). Genes: purQ (LS41612_03115, A0A2S0JWB0), purQ (LYSIN_04119, A0A2S5CUG5)
  N(2)-formyl-N(1)-(5-phospho-beta-D-ribosyl)glycinamide + L-glutamine + ATP + H2O = 2-formamido-N(1)-(5-O-phospho-beta-D-ribosyl)acetamidine + L-glutamate + ADP + phosphate + H(+) [RHEA:17129]
  L-glutamine + H2O = L-glutamate + NH4(+) [RHEA:15889]
Step 2 of 2: phosphoribosylformylglycinamidine cyclo-ligase (EC 6.3.3.1). Genes: purM (LS41612_03130, A0A2S0JW26), purM (LYSIN_04116, A0A2S5CUL4)
  2-formamido-N(1)-(5-O-phospho-beta-D-ribosyl)acetamidine + ATP = 5-amino-1-(5-phospho-beta-D-ribosyl)imidazole + ADP + phosphate + H(+) [RHEA:23032]

Sub-pathway: 5-amino-1-(5-phospho-D-ribosyl)imidazole-4-carboxylate from 5-amino-1-(5-phospho-D-ribosyl)imidazole (N5-CAIR route)
Step 1 of 2: 5-(carboxyamino)imidazole ribonucleotide synthase (EC 6.3.4.18). Genes: purK (LYSIN_04123, A0A2S5CUG3)
  5-amino-1-(5-phospho-beta-D-ribosyl)imidazole + hydrogencarbonate + ATP = 5-carboxyamino-1-(5-phospho-D-ribosyl)imidazole + ADP + phosphate + 2 H(+) [RHEA:19317]
Step 2 of 2: 5-(carboxyamino)imidazole ribonucleotide mutase (EC 5.4.99.18). Genes: purE (LYSIN_04124, A0A2S5CUF1)
  5-carboxyamino-1-(5-phospho-D-ribosyl)imidazole + H(+) = 5-amino-1-(5-phospho-D-ribosyl)imidazole-4-carboxylate [RHEA:13193]

Sub-pathway: 5-amino-1-(5-phospho-D-ribosyl)imidazole-4-carboxamide from 5-amino-1-(5-phospho-D-ribosyl)imidazole-4-carboxylate
Step 1 of 2: phosphoribosylaminoimidazolesuccinocarboxamide synthase (EC 6.3.2.6). Genes: purC (LS41612_03105, A0A2S0JW17), LS41612_14625 (A0A2S0K2B3), purC_2 (LYSIN_04121, A0A2S5CUP8), purC_1 (LYSIN_01792, A0A2S5D1R5)
  5-amino-1-(5-phospho-D-ribosyl)imidazole-4-carboxylate + L-aspartate + ATP = (2S)-2-[5-amino-1-(5-phospho-beta-D-ribosyl)imidazole-4-carboxamido]succinate + ADP + phosphate + 2 H(+) [RHEA:22628]
Step 2 of 2: adenylosuccinate lyase (EC 4.3.2.2). Genes: LS41612_03100 (A0A2S0JW61), purB (LYSIN_04122, A0A2S5CUF0)
  (2S)-2-[5-amino-1-(5-phospho-beta-D-ribosyl)imidazole-4-carboxamido]succinate = 5-amino-1-(5-phospho-beta-D-ribosyl)imidazole-4-carboxamide + fumarate [RHEA:23920]
  N(6)-(1,2-dicarboxyethyl)-AMP = fumarate + AMP [RHEA:16853]

Not placed at a step:
Other members. Genes: purK (LS41612_03095, A0A2S0JW25), purD (LS41612_03145, A0A2S0JW35), purS (LS41612_03110, A0A2S0JW83), purE (LS41612_03090, A0A2S0JWK4), purH (LS41612_03140, A0A2S0JWL3)
